IMP biosynthesis via salvage pathway in Sphingobacterium deserti

Class: Purine metabolism. Proteins placed by automatic annotation (unreviewed entries).

Sub-pathway: IMP from hypoxanthine
Step 1 of 1: hypoxanthine phosphoribosyltransferase (EC 2.4.2.8). Genes: DI53_2163 (A0A0B8T6V4)
  IMP + diphosphate = hypoxanthine + 5-phospho-alpha-D-ribose 1-diphosphate [RHEA:17973]
  GMP + diphosphate = guanine + 5-phospho-alpha-D-ribose 1-diphosphate [RHEA:25424]
